Organism: Pseudomonas fluorescens. Proteins placed by automatic annotation (unreviewed entries).

Sub-pathway: quinolinate from iminoaspartate
Step 1 of 1: quinolinate synthase (EC 2.5.1.72). Genes: nadA (Q9L559)
  iminosuccinate + dihydroxyacetone phosphate = quinolinate + phosphate + 2 H2O + H(+) [RHEA:25888]

Pathway: NAD(+) biosynthesis (cofactor biosynthesis) in Pseudomonas fluorescens.
